Staphylococcus aureus subsp. aureus Mu50
========================================

Carbohydrate-active enzymes of this genome, by CAZy family (locus or protein name [GenBank protein]).
Taxonomy ID: 158878
Lineage: cellular organisms; Bacteria; Bacillati; Bacillota; Bacilli; Caryophanales; Staphylococcaceae; Staphylococcus; Staphylococcus aureus
Glycoside Hydrolases (GH) in 12 proteins; GlycosylTransferases (GT) in 21 proteins; Polysaccharide Lyases (PL) in 1 proteins; Carbohydrate Esterases (CE) in 2 proteins; Carbohydrate-Binding Modules (CBM) in 3 proteins

GH1 (2): 6-P-β-galactosidase (SAV2189) [AAA26650.1]; 6-P-β-glucosidase (SAV0266;BglA) [BAB56428.1]
GH13 (2): SAV1507 (MalA) [BAB57669.1]; SAV0475 (TreA) [BAB56637.1]
GH23 (1): SAV0400 [BAB56562.1]
GH32 (1): SAV2041 (ScrB) [BAB58203.1]
GH73 (5): endo-β-N-acetylglucosaminidase B (SagB; SAV1775) [BAB57937.1]; SAV0909 [BAB57071.1]; SAV2307 [BAB58469.1]; SAV2644 [BAB58806.1]; autolysin / endo-β-N-acetylglucosaminidase (AtlA-gl; SAV1052) [BAB57214.2]
GH170 (1): SAV0190 [BAB56352.1]
GT2 (5): SAV0704 (CsbB) [BAB56866.1]; SAV2666 (IcaA) [BAB58828.1]; SAV2563 [BAB58725.1]; UDP-GlcNAc: [wall teichoic acid] polyribitol phosphate β-1,4-N-acetylglucosaminyltransferase (TarS; SAV0258) [BAB56420.1]; SAV0640 (TagX) (fragment) [BAB56802.1]
GT4 (7): SAV1458 [BAB57620.1]; SAV0565 [BAB56727.1]; SAV0564 [BAB56726.1]; SAV2648 [BAB58810.1]; SAV0160 (CapL) [BAB56322.1]; SAV0157 (CapI) [BAB56319.1]; SAV0130 [BAB56292.1]
GT8 (1): SAV2647 [BAB58809.1]
GT26 (1): SAV0636 (TagA) [BAB56798.1]
GT28 (2): SAV1418 (MurG) [BAB57580.1]; SAV1017 [BAB57179.1]
GT51 (3): SAV1874 [BAB58036.1]; SAV1730 (SgtA) [BAB57892.1]; SAV1450 (Pbp2) [BAB57612.1]
GT119 (2): SAV1113 [BAB57275.1]; SAV2084 [BAB58246.1]
PL8 (1): SAV2202 (HysA) [BAB58364.1]
CE4 (1): SAV2668 (IcaB) [BAB58830.1]
CE9 (1): SAV0701 (NagA) [BAB56863.1]
CBM50 (1): SAV1247 (LytN) [BAB57409.1]
CBM50+CBM50 (2): SAV0665 [BAB56827.1]; SAV0465 [BAB56627.1]